L-arabinose degradation via L-ribulose in Cystobacter fuscus DSM 2262

Class: Carbohydrate degradation. Proteins placed by automatic annotation (unreviewed entries).

Sub-pathway: D-xylulose 5-phosphate from L-arabinose (bacterial route)
Step 1 of 3: L-arabinose isomerase (EC 5.3.1.4). Genes: araA (D187_008139, S9Q3I8)
  beta-L-arabinopyranose = L-ribulose [RHEA:14821]
Step 2 of 3: ribulokinase (EC 2.7.1.16). Genes: D187_008138 (S9QHH5)
  L-ribulose + ATP = L-ribulose 5-phosphate + ADP + H(+) [RHEA:22072]
